7-cyano-7-deazaguanine biosynthesis in Solitalea koreensis

Class: Purine metabolism. Proteins placed by automatic annotation (unreviewed entries).

Member: 6-carboxytetrahydropterin synthase (EC 4.1.2.50). Genes: SAMN06265350_101529 (A0A521AYP4), SAMN06265350_102123 (A0A521BEV9)
  7,8-dihydroneopterin 3'-triphosphate + H2O = 6-carboxy-5,6,7,8-tetrahydropterin + triphosphate + acetaldehyde + 2 H(+) [RHEA:27966]
Member: 7-carboxy-7-deazaguanine synthase (EC 4.3.99.3). Genes: queE (SAMN06265350_102306, A0A521BLM8)
  6-carboxy-5,6,7,8-tetrahydropterin + H(+) = 7-carboxy-7-carbaguanine + NH4(+) [RHEA:27974]
